Organism: Pisum sativum
Source: MapMan bin assignment (PLAZA 5.0)

Genes assigned to this bin (13):
Psat0s454g0040, Psat1g222200, Psat2g070440, Psat2g164760, Psat2g175600, Psat4g076360, Psat4g088400, Psat5g057480, Psat6g096040, Psat7g040560, Psat7g057000, Psat7g062840, Psat7g123680

MapMan bin: Protein modification > phosphorylation > CAMK protein kinase superfamily > SNF1-related protein kinase (SnRK2)
Identifier: 18.4.5.2
Parent bin: Protein modification > phosphorylation > CAMK protein kinase superfamily
